Target: H1-1
Organism: Mus musculus (translated from human by orthology)
Evidence: text mining, prediction, high-throughput screens or automatic expansion of pathway diagrams; not curated as such by hand
Identifier: P43275
Protein name: Histone H1.1

Text-mined or predicted regulation:
1. Transcription factors without a cited paper, each regulates transcription of H1-1: Cebpb, Ctcf, Ep300, Fosl2, Foxa1, Foxa2, Hdac2, Hnf4a, Hnf4g, Jun, Jund, Rad21, Rxra, Sp1, Srf, Tcf4 [ENCODE-distal]; Egr1 [PAZAR, DoRothEA confidence D]; Nr3c1, Taf7 [ENCODE-proximal]